Valine, leucine, and isoleucine metabolism in Bifidobacterium adolescentis ERR1203960
Subsystem of AGORA2 Bifidobacterium adolescentis ERR1203960, a genome-scale metabolic model of Bifidobacterium adolescentis ERR1203960, version 2.01. It holds 20 reactions and 11 genes.

1. (R)-2,3-Dihydroxy-3-methylpentanoate:NADP+ oxidoreductase, EC 1.1.1.86
   (R)-2,3-Dihydroxy-3-methylpentanoate + Nicotinamide adenine dinucleotide phosphate <-> (R)-3-Hydroxy-3-methyl-2-oxopentanoate + proton + Nicotinamide adenine dinucleotide phosphate - reduced  (cytosol)
   Genes: ERR1203960.contigs.RAST.CDS.856 or ERR1203960.contigs.RAST.CDS.855

2. (S)-2-Aceto-2-hydroxybutanoate isomerase, EC 1.1.1.86, 5.4.99.3
   (S)-2-Aceto-2-hydroxybutanoate <-> (R)-3-Hydroxy-3-methyl-2-oxopentanoate  (cytosol)
   Genes: ERR1203960.contigs.RAST.CDS.855 or ERR1203960.contigs.RAST.CDS.856

3. dihydroxy-acid dehydratase (2,3-dihydroxy-3-methylbutanoate), EC 4.2.1.9
   (R)-2,3-Dihydroxy-3-methylbutanoate -> 3-methyl-2-oxobutanoate + Water  (cytosol)
   Genes: ERR1203960.contigs.RAST.CDS.663

4. 3-methyl-2-oxobutanoate synthase, EC 2.3.3.13, 4.1.3.12
   3-Carboxy-3-hydroxy-4-methylpentanoate + Coenzyme A + proton <-> 3-methyl-2-oxobutanoate + Acetyl-CoA + Water  (cytosol)
   Genes: ERR1203960.contigs.RAST.CDS.948

5. Valine Transaminase, EC 2.6.1.42, 2.6.1.6
   2-Oxoglutarate + L-valine <-> 3-methyl-2-oxobutanoate + L-glutamate  (cytosol)
   Genes: ERR1203960.contigs.RAST.CDS.1249

6. Valine-pyruvate aminotransferase, reversible, EC 2.6.1.66
   Pyruvate + L-valine <-> 3-methyl-2-oxobutanoate + L-alanine  (cytosol)
   Genes: ERR1203960.contigs.RAST.CDS.1868

7. Isoleucine Transaminase, EC 2.6.1.42
   2-Oxoglutarate + L-isoleucine <-> 3-methyl-2-oxopentanoate + L-glutamate  (cytosol)
   Genes: ERR1203960.contigs.RAST.CDS.1249

8. 2-oxoisovalerate dehydrogenase (acylating; 3-methyl-2-oxopentanoate), EC 1.2.1.25
   3-methyl-2-oxopentanoate + Coenzyme A + Nicotinamide adenine dinucleotide -> 2-methylbutanoyl-CoA(4-) + Carbon dioxide + Nicotinamide adenine dinucleotide - reduced  (cytosol)

9. Leucine Transaminase, EC 2.6.1.42, 2.6.1.6, 2.6.1.67
   2-Oxoglutarate + L-leucine <-> 4-methyl-2-oxopentanoate + L-glutamate  (cytosol)
   Genes: ERR1203960.contigs.RAST.CDS.1249

10. 2-oxoisovalerate dehydrogenase (acylating; 4-methyl-2-oxopentaoate), EC 1.2.1.25
   4-methyl-2-oxopentanoate + Coenzyme A + Nicotinamide adenine dinucleotide <-> Carbon dioxide + Isovaleryl-CoA + Nicotinamide adenine dinucleotide - reduced  (cytosol)

11. Dihydroxy-acid dehydratase (2,3-dihydroxy-3-methylpentanoate), EC 4.2.1.9
   (R)-2,3-Dihydroxy-3-methylpentanoate -> 3-methyl-2-oxopentanoate + Water  (cytosol)
   Genes: ERR1203960.contigs.RAST.CDS.663

12. 3-isopropylmalate dehydrogenase (EC 1.1.1.85)
   3-Carboxy-2-hydroxy-4-methylpentanoate + Nicotinamide adenine dinucleotide <-> 3-Carboxy-4-methyl-2-oxopentanoate + proton + Nicotinamide adenine dinucleotide - reduced  (cytosol)
   Genes: ERR1203960.contigs.RAST.CDS.221

13. 3-isopropylmalate dehydratase, EC 4.2.1.33
   3-Carboxy-2-hydroxy-4-methylpentanoate <-> 2-Isopropylmaleate + Water  (cytosol)
   Genes: ERR1203960.contigs.RAST.CDS.984 or ERR1203960.contigs.RAST.CDS.983 or (ERR1203960.contigs.RAST.CDS.984 and ERR1203960.contigs.RAST.CDS.983)

14. 2-isopropylmalate hydratase, EC 4.2.1.33
   2-Isopropylmaleate + Water <-> 3-Carboxy-3-hydroxy-4-methylpentanoate  (cytosol)
   Genes: ERR1203960.contigs.RAST.CDS.984 or ERR1203960.contigs.RAST.CDS.983 or (ERR1203960.contigs.RAST.CDS.983 and ERR1203960.contigs.RAST.CDS.984)

15. ketol-acid reductoisomerase (2,3-dihydroxy-3-methylbutanoate), EC 1.1.1.86
   (R)-2,3-Dihydroxy-3-methylbutanoate + Nicotinamide adenine dinucleotide phosphate <-> (S)-2-Acetolactate + proton + Nicotinamide adenine dinucleotide phosphate - reduced  (cytosol)
   Genes: ERR1203960.contigs.RAST.CDS.856 or ERR1203960.contigs.RAST.CDS.855

16. 2-Acetolactate pyruvate-lyase (carboxylating), EC 2.2.1.6
   (S)-2-Acetolactate + Thiamine diphosphate <-> Hydroxy ethyl Thiamin diphosphate + Pyruvate  (cytosol)
   Genes: ERR1203960.contigs.RAST.CDS.1028 and ERR1203960.contigs.RAST.CDS.1029

17. (S)-2-Aceto-2-hydroxybutanoate pyruvate-lyase (carboxylating), EC 2.2.1.6
   2-Oxobutanoate + Hydroxy ethyl Thiamin diphosphate <-> (S)-2-Aceto-2-hydroxybutanoate + Thiamine diphosphate  (cytosol)
   Genes: ERR1203960.contigs.RAST.CDS.1029 and ERR1203960.contigs.RAST.CDS.1028

18. pyruvatethiamin diphosphate acetaldehydetransferase, EC 2.2.1.6
   proton + Pyruvate + Thiamine diphosphate -> Carbon dioxide + Hydroxy ethyl Thiamin diphosphate  (cytosol)
   Genes: ERR1203960.contigs.RAST.CDS.1028 and ERR1203960.contigs.RAST.CDS.1029

19. (S)-2-Acetolactate isomerase, EC 5.4.99.3, 1.1.1.86
   (S)-2-Acetolactate <-> 2-Oxo-3-hydroxyisovalerate  (cytosol)
   Genes: ERR1203960.contigs.RAST.CDS.855 or ERR1203960.contigs.RAST.CDS.856

20. ketol-acid reductoisomerase (2,3-dihydroxy-3-methylbutanoate), EC 1.1.1.86
   (R)-2,3-Dihydroxy-3-methylbutanoate + Nicotinamide adenine dinucleotide phosphate <-> 2-Oxo-3-hydroxyisovalerate + proton + Nicotinamide adenine dinucleotide phosphate - reduced  (cytosol)
   Genes: ERR1203960.contigs.RAST.CDS.855 or ERR1203960.contigs.RAST.CDS.856